RNA biosynthesis > organelle machinery > RNA polymerase activities > plastid-encoded RNA polymerase (PEP) complex > regulatory co-factor components > component TAC5
Oryza alta, MapMan bin assignment (PLAZA 5.0)

Identifier: 15.6.1.2.3.1
Parent bin: RNA biosynthesis > organelle machinery > RNA polymerase activities > plastid-encoded RNA polymerase (PEP) complex > regulatory co-factor components

Genes assigned to this bin (3):
- GWHGAZTO080133
- GWHGAZTO030458
- GWHGAZTO080132
